MapMan bin: Multi-process regulation > G-protein-dependent signalling > G-protein signalling regulator (RGS1)
Species: Trifolium pratense
Database: MapMan bin assignment (PLAZA 5.0)
Identifier: 27.9.3
Parent bin: Multi-process regulation > G-protein-dependent signalling

Genes assigned to this bin (1):
- TPR.G14230
